Transferases: transferring sulfur-containing groups (EC 2.8) in the metabolic network rhea_AGRFC of Agrobacterium fabrum (strain C58 / ATCC 33970) (Agrobacterium tumefaciens (strain C58))

- succinate--hydroxymethylglutarate CoA-transferase: glutarate + succinyl-CoA <=> glutaryl-CoA + succinate [generic compartment 1]. Genes: caiB. EC 2.8.3.13
- lipoyl synthase: 2 oxidized [2Fe-2S]-[ferredoxin] + [[Fe-S] cluster scaffold protein carrying a second [4Fe-4S](2+) cluster] + N(6)-octanoyl-L-lysyl-[protein] + 2 S-adenosyl-L-methionine <=> 2 reduced [2Fe-2S]-[ferredoxin] + N(6)-[(R)-dihydrolipoyl]-L-lysyl-[protein] + [[Fe-S] cluster scaffold protein] + 2 5'-deoxyadenosine + 2 hydrogen sulfide + 4 Fe(3+) + 2 L-methionine [generic compartment 1]. Genes: lipA. EC 2.8.1.8
- biotin synthase: (4R,5S)-dethiobiotin + 2 reduced [2Fe-2S]-[ferredoxin] + (sulfur carrier)-SH + 2 S-adenosyl-L-methionine <=> 2 oxidized [2Fe-2S]-[ferredoxin] + (sulfur carrier)-H + 2 5'-deoxyadenosine + biotin + 2 L-methionine [generic compartment 1]. Genes: bioB. EC 2.8.1.6
- thiazole synthase: [ThiS sulfur-carrier protein]-C-terminal Gly-Gly + 2-[(2R,5Z)-2-carboxy-4-methylthiazol-5(2H)-ylidene]ethyl phosphate + 2 H2O <=> [ThiS sulfur-carrier protein]-C-terminal-Gly-aminoethanethioate + 2-iminoacetate + 1-deoxy-D-xylulose 5-phosphate [generic compartment 1]. Genes: ATU_RS12495. EC 2.8.1.10
- tRNA-2-methylthio-N(6)-dimethylallyladenosine synthase: N(6)-dimethylallyladenosine(37) in tRNA + (sulfur carrier)-SH + AH2 + 2 S-adenosyl-L-methionine <=> 2-methylsulfanyl-N(6)-dimethylallyladenosine(37) in tRNA + (sulfur carrier)-H + S-adenosyl-L-homocysteine + 5'-deoxyadenosine + A + L-methionine [generic compartment 1]. Genes: miaB. EC 2.8.4.3
- tRNA-uridine 2-sulfurtransferase: L-cysteinyl-[protein] + 2-thiouridine(34) in tRNA + diphosphate + AMP + A <=> S-sulfanyl-L-cysteinyl-[protein] + uridine(34) in tRNA + AH2 + ATP [generic compartment 1]. Genes: mnmA. EC 2.8.1.13
